Pathway: Tryptophan metabolism - Anser cygnoides (swan goose)
KEGG pathway acyg00380
Organism: Anser cygnoides (swan goose) (Eukaryotes > Animals > Birds > Anseriformes)
Derived from the reference map by orthology, which does not show that the pathway is active here.
Class: Metabolism > Amino acid metabolism

## Tryptophan metabolism, tryptophan => kynurenine => 2-aminomuconate (module M00038, complete in this genome)
1) L-Tryptophan => L-Formylkynurenine. L-Tryptophan + Oxygen <=> L-Formylkynurenine (R00678, EC 1.13.11.11, 1.13.11.52). Catalysed by tryptophan 2,3-dioxygenase: TDO2 (106032280); indoleamine 2,3-dioxygenase: IDO2 (106044372).
2) L-Formylkynurenine => L-Kynurenine. L-Formylkynurenine + H2O <=> Formate + L-Kynurenine (R01959, EC 3.5.1.9). Catalysed by arylformamidase: AFMID (106046751).
3) L-Kynurenine => 3-Hydroxy-L-kynurenine. L-Kynurenine + Oxygen + NADPH + H+ <=> 3-Hydroxy-L-kynurenine + NADP+ + H2O (R01960, EC 1.14.13.9). Catalysed by kynurenine 3-monooxygenase: KMO (106030121).
4) 3-Hydroxy-L-kynurenine => 3-Hydroxyanthranilate. 3-Hydroxy-L-kynurenine + H2O <=> 3-Hydroxyanthranilate + L-Alanine (R02668, EC 3.7.1.3). Catalysed by kynureninase: KYNU (106041020).
5) 3-Hydroxyanthranilate => 2-Amino-3-carboxymuconate semialdehyde. 3-Hydroxyanthranilate + Oxygen <=> 2-Amino-3-carboxymuconate semialdehyde (R02665, EC 1.13.11.6). Catalysed by 3-hydroxyanthranilate 3,4-dioxygenase: HAAO (106031489).
6) 2-Amino-3-carboxymuconate semialdehyde => 2-Aminomuconate semialdehyde. 2-Amino-3-carboxymuconate semialdehyde <=> 2-Aminomuconate semialdehyde + CO2 (R04323, EC 4.1.1.45). Catalysed by aminocarboxymuconate-semialdehyde decarboxylase: ACMSD (106039366).
7) 2-Aminomuconate semialdehyde => 2-Aminomuconate. 2-Aminomuconate semialdehyde + NAD+ + H2O <=> 2-Aminomuconate + H+ + NADH (R03889, EC 1.2.1.32). Catalysed by aminomuconate-semialdehyde dehydrogenase: ALDH8A1 (106032429).

## Melatonin biosynthesis, animals, tryptophan => serotonin => melatonin (module M00037, complete in this genome)
1) L-Tryptophan => 5-Hydroxy-L-tryptophan. Tetrahydrobiopterin + L-Tryptophan + Oxygen <=> 5-Hydroxy-L-tryptophan + Dihydrobiopterin + H2O (R01814, EC 1.14.16.4). Catalysed by tryptophan 5-monooxygenase: 106042628, TPH2 (106046728).
2) 5-Hydroxy-L-tryptophan => Serotonin. 5-Hydroxy-L-tryptophan <=> Serotonin + CO2 (R02701, EC 4.1.1.28). Catalysed by aromatic-L-amino-acid/L-tryptophan decarboxylase: DDC (106036562).
3) Serotonin => N-Acetylserotonin. Acetyl-CoA + Serotonin <=> CoA + N-Acetylserotonin (R02911, EC 2.3.1.87). Catalysed by arylalkylamine N-acetyltransferase: AANAT (106034630).
4) N-Acetylserotonin => Melatonin. S-Adenosyl-L-methionine + N-Acetylserotonin <=> S-Adenosyl-L-homocysteine + Melatonin (R03130, EC 2.1.1.4). Catalysed by acetylserotonin O-methyltransferase: ASMT (106035745).

## Further reactions
  L-Tryptophan => Tryptamine. L-Tryptophan <=> Tryptamine + CO2 (R00685, EC 4.1.1.105, 4.1.1.28). Catalysed by aromatic-L-amino-acid/L-tryptophan decarboxylase: DDC.
  3-Hydroxyanthranilate => Cinnavalininate. 2 3-Hydroxyanthranilate + 4 Oxygen <=> Cinnavalininate + 2 Superoxide + 2 Hydrogen peroxide + 2 H+ (R02670, EC 1.11.1.6). Catalysed by catalase: CAT (106044500).
  Indole-3-acetaldehyde => Indole-3-acetate. Indole-3-acetaldehyde + NAD+ + H2O <=> Indole-3-acetate + NADH + H+ (R02678, EC 1.2.1.3). Catalysed by aldehyde dehydrogenase (NAD+): ALDH2 (106031106), 106045763, 106045817, 136786316; aldehyde dehydrogenase family 9 member A1: ALDH9A1 (106047784); aldehyde dehydrogenase family 7 member A1: ALDH7A1 (106046528).
  L-Tryptophan => Indolepyruvate. L-Tryptophan + H2O + Oxygen <=> Indolepyruvate + Ammonia + Hydrogen peroxide (R00677, EC 1.4.3.2). Catalysed by L-amino-acid oxidase: IL4I1 (106049930).
  L-Formylkynurenine => Formylanthranilate. L-Formylkynurenine + H2O <=> Formylanthranilate + L-Alanine (R03936, EC 3.7.1.3). Catalysed by kynureninase: KYNU.
  Formylanthranilate => Anthranilate. Formylanthranilate + H2O <=> Formate + Anthranilate (R00988, EC 3.5.1.9). Catalysed by arylformamidase: AFMID.
  L-Kynurenine => Anthranilate. L-Kynurenine + H2O <=> Anthranilate + L-Alanine (R00987, EC 3.7.1.3). Catalysed by kynureninase: KYNU.
  L-Kynurenine => 4-(2-Aminophenyl)-2,4-dioxobutanoate. L-Kynurenine + 2-Oxoglutarate <=> 4-(2-Aminophenyl)-2,4-dioxobutanoate + L-Glutamate (R01956, EC 2.6.1.7). Catalysed by kynurenine---oxoglutarate transaminase / cysteine-S-conjugate beta-lyase / glutamine---phenylpyruvate transaminase: KYAT3 (106034104), KYAT1 (106047313); kynurenine/2-aminoadipate aminotransferase: AADAT (106032348).
  3-Hydroxy-L-kynurenine => 4-(2-Amino-3-hydroxyphenyl)-2,4-dioxobutanoate. 3-Hydroxy-L-kynurenine + 2-Oxoglutarate <=> 4-(2-Amino-3-hydroxyphenyl)-2,4-dioxobutanoate + L-Glutamate (R04171, EC 2.6.1.7). Catalysed by kynurenine---oxoglutarate transaminase / cysteine-S-conjugate beta-lyase / glutamine---phenylpyruvate transaminase: KYAT3, KYAT1; kynurenine/2-aminoadipate aminotransferase: AADAT.
  3-Hydroxykynurenamine => 4,8-Dihydroxyquinoline. 3-Hydroxykynurenamine + Oxygen <=> 4,8-Dihydroxyquinoline + Ammonia + Hydrogen peroxide (R04907, EC 1.4.3.4). Catalysed by monoamine oxidase: 106036047, 106036048.
  2-Oxoadipate => Glutaryl-CoA. 2-Oxoadipate + CoA + NAD+ <=> Glutaryl-CoA + CO2 + NADH + H+ (R01933, EC 1.2.1.-). Catalysed by dihydrolipoyl dehydrogenase: DLD (106042015); 2-oxoglutarate dehydrogenase E2 component (dihydrolipoamide succinyltransferase): DLST (106038789); 2-oxoadipate dehydrogenase E1 component: DHTKD1 (106046213).
  Glutaryl-CoA => Crotonoyl-CoA. Glutaryl-CoA + Electron-transferring flavoprotein <=> Crotonoyl-CoA + Reduced electron-transferring flavoprotein + CO2 (R02488, EC 1.3.8.6). Catalysed by glutaryl-CoA dehydrogenase: GCDH (125181683).
  Crotonoyl-CoA => (S)-3-Hydroxybutanoyl-CoA. (S)-3-Hydroxybutanoyl-CoA <=> Crotonoyl-CoA + H2O (R03026, EC 4.2.1.17). Catalysed by enoyl-CoA hydratase: ECHS1 (106030578); enoyl-CoA hydratase / 3-hydroxyacyl-CoA dehydrogenase / 3,2-trans-enoyl-CoA isomerase: EHHADH (106039208); enoyl-CoA hydratase / long-chain 3-hydroxyacyl-CoA dehydrogenase: 106048383, 136790573.
  (S)-3-Hydroxybutanoyl-CoA => Acetoacetyl-CoA. (S)-3-Hydroxybutanoyl-CoA + NAD+ <=> Acetoacetyl-CoA + NADH + H+ (R01975, EC 1.1.1.35). Catalysed by 3-hydroxyacyl-CoA dehydrogenase: HADH (106038615); enoyl-CoA hydratase / 3-hydroxyacyl-CoA dehydrogenase / 3,2-trans-enoyl-CoA isomerase: EHHADH.
  Acetoacetyl-CoA => Acetyl-CoA. 2 Acetyl-CoA <=> CoA + Acetoacetyl-CoA (R00238, EC 2.3.1.9). Catalysed by acetyl-CoA C-acetyltransferase: ACAT2 (106039538), ACAT1 (106047545).
  5-Hydroxy-L-tryptophan => 5-Hydroxy-N-formylkynurenine. 5-Hydroxy-L-tryptophan + Oxygen <=> 5-Hydroxy-N-formylkynurenine (R02702, EC 1.13.11.52). Catalysed by indoleamine 2,3-dioxygenase: IDO2.
  5-Hydroxy-N-formylkynurenine => 5-Hydroxykynurenine. 5-Hydroxy-N-formylkynurenine + H2O <=> 5-Hydroxykynurenine + Formate (R04911, EC 3.5.1.9). Catalysed by arylformamidase: AFMID.
  5-Hydroxykynurenine => 5-Hydroxykynurenamine. 5-Hydroxykynurenamine + CO2 <=> 5-Hydroxykynurenine (R04909, EC 4.1.1.28). Catalysed by aromatic-L-amino-acid/L-tryptophan decarboxylase: DDC.
  5-Hydroxykynurenamine => 4,6-Dihydroxyquinoline. 5-Hydroxykynurenamine + H2O + Oxygen <=> 4,6-Dihydroxyquinoline + Ammonia + Hydrogen peroxide + H2O (R04908, EC 1.4.3.4). Catalysed by monoamine oxidase: 106036047, 106036048.
  Serotonin => 5-Hydroxyindoleacetaldehyde. Serotonin + H2O + Oxygen <=> 5-Hydroxyindoleacetaldehyde + Ammonia + Hydrogen peroxide (R02908, EC 1.4.3.4). Catalysed by monoamine oxidase: 106036047, 106036048.
  5-Hydroxyindoleacetaldehyde => 5-Hydroxyindoleacetate. 5-Hydroxyindoleacetaldehyde + NAD+ + H2O <=> 5-Hydroxyindoleacetate + H+ + NADH (R04903, EC 1.2.1.3). Catalysed by aldehyde dehydrogenase (NAD+): ALDH2, 106045763, 106045817, 136786316; aldehyde dehydrogenase family 9 member A1: ALDH9A1; aldehyde dehydrogenase family 7 member A1: ALDH7A1.
  5-Hydroxyindoleacetate => 5-Methoxyindoleacetate. S-Adenosyl-L-methionine + 5-Hydroxyindoleacetate <=> S-Adenosyl-L-homocysteine + 5-Methoxyindoleacetate (R04905, EC 2.1.1.4). Catalysed by acetylserotonin O-methyltransferase: ASMT.
  5-Hydroxyindoleacetaldehyde => 5-Hydroxyindoleacetate. 5-Hydroxyindoleacetaldehyde + Oxygen + H2O <=> 5-Hydroxyindoleacetate + Hydrogen peroxide (R04904, EC 1.2.3.1). Catalysed by aldehyde oxidase: AOX1 (106039970).
  Serotonin => Formyl-5-hydroxykynurenamine. Serotonin + Oxygen <=> Formyl-5-hydroxykynurenamine (R02909, EC 1.13.11.52). Catalysed by indoleamine 2,3-dioxygenase: IDO2.
  Melatonin => Formyl-N-acetyl-5-methoxykynurenamine. Melatonin + Oxygen <=> Formyl-N-acetyl-5-methoxykynurenamine (R03628, EC 1.13.11.52). Catalysed by indoleamine 2,3-dioxygenase: IDO2.
  Melatonin => 6-Hydroxymelatonin. Melatonin + [Reduced NADPH---hemoprotein reductase] + Oxygen <=> 6-Hydroxymelatonin + [Oxidized NADPH---hemoprotein reductase] + H2O (R03629, EC 1.14.14.1). Catalysed by cytochrome P450 family 1 subfamily B1: CYP1B1 (106029463).
  Tryptamine => Indole-3-acetaldehyde. Tryptamine + H2O + Oxygen <=> Indole-3-acetaldehyde + Ammonia + Hydrogen peroxide (R02173, EC 1.4.3.22, 1.4.3.4). Catalysed by monoamine oxidase: 106036047, 106036048; diamine oxidase: AOC1 (125180892).

## Modules complete in this genome
  Melatonin biosynthesis, animals, tryptophan => serotonin => melatonin (M00037)
  Tryptophan metabolism, tryptophan => kynurenine => 2-aminomuconate (M00038)
